A KEGG organism pathway
Organism: Solibacillus sp. R5-41 (Prokaryotes > Bacteria > Bacilli > Solibacillus)
The steps and any description are KEGG's general ones. This genome's genes are matched to them by orthology.

Reactions:
* trans,trans-Farnesyl diphosphate => Presqualene diphosphate. 2 trans,trans-Farnesyl diphosphate <=> Diphosphate + Presqualene diphosphate (R00702, EC 2.5.1.21). Catalysed by farnesyl-diphosphate farnesyltransferase: CSE16_06435.
* Presqualene diphosphate => Squalene. Presqualene diphosphate + NADPH + H+ <=> Diphosphate + Squalene + NADP+ (R02872, EC 2.5.1.21). Catalysed by farnesyl-diphosphate farnesyltransferase: CSE16_06435.

The pathway described above: Steroid biosynthesis - Solibacillus sp. R5-41
KEGG pathway sob00100
Class: Metabolism > Lipid metabolism
